A KEGG organism pathway
Organism: Paenibacillus roseipurpureus (Prokaryotes > Bacteria > Bacilli > Paenibacillus)
Projected from a reference pathway through KEGG orthologs, so not all of it need apply to this organism.

Reactions
- 1D-myo-Inositol 3-phosphate => myo-Inositol. 1D-myo-Inositol 3-phosphate + H2O <=> myo-Inositol + Orthophosphate (R01187, EC 3.1.3.25). Catalysed by myo-inositol-1(or 4)-monophosphatase: MJB10_02125, MJB10_02430.
- Inositol 1-phosphate => myo-Inositol. Inositol 1-phosphate + H2O <=> myo-Inositol + Orthophosphate (R01185, EC 3.1.3.25). Catalysed by myo-inositol-1(or 4)-monophosphatase: MJB10_02125, MJB10_02430.
- myo-Inositol <=> 2,4,6/3,5-Pentahydroxycyclohexanone. myo-Inositol + NAD+ <=> 2,4,6/3,5-Pentahydroxycyclohexanone + NADH + H+ (R01183, EC 1.1.1.18). Catalysed by myo-inositol 2-dehydrogenase / D-chiro-inositol 1-dehydrogenase: iolG (MJB10_18675).
- 2,4,6/3,5-Pentahydroxycyclohexanone <=> 3D-3,5/4-Trihydroxycyclohexane-1,2-dione. 2,4,6/3,5-Pentahydroxycyclohexanone <=> 3D-3,5/4-Trihydroxycyclohexane-1,2-dione + H2O (R02782, EC 4.2.1.44). Catalysed by inosose dehydratase: iolE (MJB10_18695).
- 3D-3,5/4-Trihydroxycyclohexane-1,2-dione => 5-Deoxy-D-glucuronate. 3D-3,5/4-Trihydroxycyclohexane-1,2-dione + H2O <=> 5-Deoxy-D-glucuronate (R08603, EC 3.7.1.22). Catalysed by 3D-(3,5/4)-trihydroxycyclohexane-1,2-dione acylhydrolase (decyclizing): iolD (MJB10_18700).
- 5-Deoxy-D-glucuronate <=> 2-Deoxy-5-keto-D-gluconic acid (R08503, EC 5.3.1.30). Catalysed by 5-deoxy-glucuronate isomerase: iolB (MJB10_18670).
- 2-Deoxy-5-keto-D-gluconic acid => 2-Deoxy-5-keto-D-gluconic acid 6-phosphate. 2-Deoxy-5-keto-D-gluconic acid + ATP <=> 2-Deoxy-5-keto-D-gluconic acid 6-phosphate + ADP (R05661, EC 2.7.1.92). Catalysed by 5-dehydro-2-deoxygluconokinase: iolC (MJB10_18690).
- 3-Oxopropanoate => Acetyl-CoA. 3-Oxopropanoate + CoA + NAD+ <=> Acetyl-CoA + CO2 + NADH + H+ (R00705, EC 1.2.1.18, 1.2.1.27). Catalysed by malonate-semialdehyde dehydrogenase (acetylating) / methylmalonate-semialdehyde dehydrogenase: MJB10_11905, MJB10_18685.
- 3-Oxopropanoate => Acetyl-CoA. 3-Oxopropanoate + CoA + NADP+ <=> Acetyl-CoA + CO2 + NADPH + H+ (R00706, EC 1.2.1.18). Catalysed by malonate-semialdehyde dehydrogenase (acetylating) / methylmalonate-semialdehyde dehydrogenase: MJB10_11905, MJB10_18685.
- Glycerone phosphate => D-Glyceraldehyde 3-phosphate. D-Glyceraldehyde 3-phosphate <=> Glycerone phosphate (R01015, EC 5.3.1.1). Catalysed by triosephosphate isomerase (TIM): tpiA (MJB10_01405).
- myo-Inositol 4-phosphate => myo-Inositol. myo-Inositol 4-phosphate + H2O <=> myo-Inositol + Orthophosphate (R01186, EC 3.1.3.25). Catalysed by myo-inositol-1(or 4)-monophosphatase: MJB10_02125, MJB10_02430.
- 1D-chiro-Inositol <=> 1-Keto-D-chiro-inositol. 1D-chiro-Inositol + NAD+ <=> 1-Keto-D-chiro-inositol + NADH + H+ (R09951, EC 1.1.1.369). Catalysed by myo-inositol 2-dehydrogenase / D-chiro-inositol 1-dehydrogenase: iolG.
- scyllo-Inositol <=> 2,4,6/3,5-Pentahydroxycyclohexanone. scyllo-Inositol + NADP+ <=> 2,4,6/3,5-Pentahydroxycyclohexanone + NADPH + H+ (R09954, EC 1.1.1.-). Catalysed by scyllo-inositol 2-dehydrogenase (NADP+): MJB10_24305.

The pathway described above: Inositol phosphate metabolism - Paenibacillus roseipurpureus
KEGG pathway proo00562
Class: Metabolism > Carbohydrate metabolism
